1,6-anhydro-N-acetylmuramate degradation in Hymenobacter fodinae

Class: Amino-sugar metabolism. Proteins placed by automatic annotation (unreviewed entries).

Member: anhydro-N-acetylmuramic acid kinase (EC 2.7.1.170). Genes: anmK (EU556_04235, A0A4Z0PE53)
  1,6-anhydro-N-acetyl-beta-muramate + ATP + H2O = N-acetyl-D-muramate 6-phosphate + ADP + H(+) [RHEA:24952]
